Glutathione biosynthesis in Neodrepanis coruscans

Class: Sulfur metabolism. Proteins placed by automatic annotation (unreviewed entries).

Other members. Genes: Gclm (NEOCOR_R01142, A0A7L2RQB9)
